# Homologous recombination - Comamonas sp. B21-038
KEGG pathway comb03440
Organism: Comamonas sp. B21-038 (Prokaryotes > Bacteria > Betaproteobacteria > Comamonas)
Derived from the reference map by orthology, which does not show that the pathway is active here.
Only part of this genome's gene assignments is listed here.
Class: Genetic Information Processing > Replication and repair

Genes
- pnp (MJ205_03970): polyribonucleotide nucleotidyltransferase [K00962; EC 2.7.7.8]
- ruvC (MJ205_00405): crossover junction endodeoxyribonuclease RuvC [K01159; EC 3.1.21.10]
- dnaB (MJ205_14805): replicative DNA helicase [K02314; EC 5.6.2.3]
- dnaG (MJ205_12620): DNA primase [K02316; EC 2.7.7.101]
- polA (MJ205_01900): DNA polymerase I [K02335; EC 2.7.7.7]
- dnaE (MJ205_07390): DNA polymerase III subunit alpha [K02337; EC 2.7.7.7]
- dnaN (MJ205_19300): DNA polymerase III subunit beta [K02338; EC 2.7.7.7]
- holA (MJ205_22115): DNA polymerase III subunit delta [K02340; EC 2.7.7.7]
- dnaQ (MJ205_07230): DNA polymerase III subunit epsilon [K02342; EC 2.7.7.7]
- dnaX (MJ205_09500): DNA polymerase III subunit gamma/tau [K02343; EC 2.7.7.7]
- priB (MJ205_14825): primosomal replication protein N [K02686]
- ssb (MJ205_13300): single-strand DNA-binding protein [K03111]
- ssb (MJ205_18465): single-strand DNA-binding protein [K03111]
- sbcD (MJ205_17015): DNA repair protein SbcD/Mre11 [K03547]
- ruvA (MJ205_17480): Holliday junction branch migration protein RuvA [K03550]
- ruvB (MJ205_17460): holliday junction DNA helicase RuvB [K03551; EC 5.6.2.4]
- recA (MJ205_18820): recombination protein RecA [K03553]
- recX (MJ205_18815): regulatory protein [K03565]
- recD (MJ205_09300): exodeoxyribonuclease V alpha subunit [K03581; EC 3.1.11.5]
- recB (MJ205_09305): exodeoxyribonuclease V beta subunit [K03582; EC 3.1.11.5]
- recC (MJ205_09310): exodeoxyribonuclease V gamma subunit [K03583; EC 3.1.11.5]
- recO (MJ205_14965): DNA repair protein RecO (recombination protein O) [K03584]
- recN (MJ205_01375): DNA repair protein RecN (Recombination protein N) [K03631]
- recQ (MJ205_20190): ATP-dependent DNA helicase RecQ [K03654; EC 5.6.2.4]
- recG (MJ205_22865): ATP-dependent DNA helicase RecG [K03655; EC 5.6.2.4]
- priA (MJ205_23210): primosomal protein N' (replication factor Y) (superfamily II helicase) [K04066; EC 5.6.2.4]
- recJ (MJ205_02855): single-stranded-DNA-specific exonuclease [K07462; EC 3.1.-.-]
